Clusters of the STRING functional association network
Organism: Streptomyces avermitilis
Each line gives the genes, then the name.

TrxA6, KUN56292.1, msrA, LpdB, trxC, trxB_3, KUN50849.1 -> Thioredoxin, conserved site, and Oxidoreductase activity, acting on a sulfur group of donors, disulfide as acceptor
TesB1, KUN55014.1, KUN55015.1, FadD3, TesB2 -> Acyl-CoA thioesterase, and SOS response
KUN55082.1, KUN55083.1, KUN55084.1, KUN55085.1, KUN55086.1, KUN55087.1, KUN55088.1, KUN55089.1, KUN55090.1, KUN55091.1, KUN55092.1, KUN55379.1, KUN55461.1, KUN55380.1, Add1 -> Mixed, incl. Peptidase M48, and Glyoxalase/Bleomycin resistance protein/Dioxygenase superfamily
KUN55082.1, KUN55083.1, KUN55084.1, KUN55085.1, KUN55086.1, KUN55087.1, KUN55088.1 -> Mixed, incl. Acid phosphatase homologues, and Peptidase M48
KUN57353.1, SavR1, KUN56854.1, KUN56903.1, KUN55876.1, KUN55938.1, KUN55206.1, KUN54833.1, KUN54022.1, KUN54248.1, KUN53864.1, KUN53969.1, KUN53866.1, KUN53867.1, ExoM, KUN53869.1, KUN53870.1, XynB4, KUN53872.1, KUN53873.1, KUN53934.1, KUN53456.1, KUN52257.1, KUN51894.1, KUN51390.1, KUN51025.1, KUN50341.1, KUN50342.1, KUN50343.1, KUN50344.1, KUN50345.1, KUN50346.1, KUN50347.1, KUN50348.1, KUN50349.1, KUN50350.1, KUN50320.1, KUN47267.1, KUN46812.1, Ztx -> Mostly uncharacterized, incl. Polysaccharide biosynthetic process, and Helicase/UvrB, N-terminal
KUN57353.1, KUN56854.1, KUN55876.1, KUN55938.1, KUN55206.1, KUN54833.1, KUN54022.1, KUN54248.1, KUN53934.1, KUN53456.1, KUN51390.1, KUN50341.1, KUN50342.1, KUN50343.1, KUN50344.1, KUN50345.1, KUN50346.1, KUN50347.1, KUN50348.1, KUN50349.1, KUN50350.1, KUN50320.1, KUN47267.1, KUN46812.1, Ztx -> Mostly uncharacterized, incl. Porin PorA, and Methyltransferase FkbM
KUN57353.1, KUN56854.1, KUN55876.1, KUN55206.1, KUN54833.1, KUN54022.1, KUN53934.1, KUN51390.1, KUN50320.1, KUN47267.1, KUN46812.1, Ztx -> Mostly uncharacterized, incl. WD40-like beta propeller, and Protein of unknown function DUF2993
KUN57353.1, KUN54833.1, KUN54022.1, KUN50320.1, KUN47267.1, KUN46812.1, Ztx -> Mixed, incl. Protein of unknown function DUF2993, and HNH nuclease
KUN50341.1, KUN50342.1, KUN50343.1, KUN50344.1, KUN50345.1, KUN50346.1, KUN50347.1, KUN50348.1, KUN50349.1, KUN50350.1 -> Mixed, incl. Porin PorA, and Methyltransferase FkbM
KUN50342.1, KUN50343.1, KUN50344.1, KUN50347.1, KUN50348.1 -> Mixed, incl. Capsule organization, and Demethylmenaquinone methyltransferase activity
KUN56903.1, KUN53864.1, KUN53969.1, KUN53866.1, KUN53867.1, ExoM, KUN53869.1, KUN53870.1, XynB4, KUN53872.1, KUN53873.1, KUN52257.1 -> Mixed, incl. BioF2-like, acetyltransferase domain, and Glycosyl hydrolases family 39
KUN53969.1, KUN53866.1, KUN53867.1, ExoM, KUN53869.1, KUN53870.1 -> Mixed, incl. BioF2-like, acetyltransferase domain, and Glycosyl transferase family 2
Int8, KUN56869.1, RepSA1, SpdD1, KUN56872.1, SpdB1, SpdA1, TraSA1, Pra1, KorSA1, KUN56878.1, KUN56879.1, KUN56880.1, KUN50278.1, KUN50279.1, KUN50280.1, KorSA2, Pra2, KUN50283.1, SpdB2, KUN50285.1, SpdD2, RepSA2, KUN50287.1 -> Mostly uncharacterized, incl. Replication initiator protein, and Helix-turn-helix domain
Int8, KUN56869.1, RepSA1, SpdD1, KUN56872.1, SpdB1, SpdA1, TraSA1, Pra1, KorSA1, KUN56878.1, KUN56879.1, KUN56880.1, KUN50283.1, SpdB2, KUN50285.1, SpdD2, RepSA2, KUN50287.1 -> Mixed, incl. Replication initiator protein, and Helix-turn-helix domain
Int8, KUN56869.1, RepSA1, SpdD1, KUN56872.1, SpdB1, SpdA1, TraSA1, Pra1, KorSA1, KUN56878.1, KUN56879.1, KUN56880.1 -> Mostly uncharacterized, incl. Core-binding (CB) domain, and Replication initiator protein
SpdD1, KUN56872.1, SpdB1, SpdA1, TraSA1, Pra1 -> Mixed, incl. FtsK domain, and Protein of unknown function DUF2637
KUN56745.1, rsmA, KUN56749.1, KUN56750.1, KUN56751.1 -> Mixed, incl. rRNA (adenine) methyltransferase activity, and Valyl-tRNA synthetase, tRNA-binding arm superfamily
KUN50283.1, SpdB2, KUN50285.1, SpdD2, RepSA2, KUN50287.1 -> Mixed, incl. Replication initiator protein, and Helix-turn-helix domain
KUN50278.1, KUN50279.1, KUN50280.1, KorSA2, Pra2 -> Mixed, incl. NUDIX hydrolase, and UbiC transcription regulator-associated
KUN55980.1, KUN55675.1, KUN54075.1, KUN50339.1, KUN50340.1 -> Zinc ion transport, and PucR C-terminal helix-turn-helix domain
AQJ43_00055, KUN55150.1, KUN55152.1, AQJ43_13115, KUN54275.1, KUN54276.1, KUN54277.1, KUN53708.1, KUN53709.1, KUN53239.1, KUN51712.1, KUN51683.1, KUN50886.1, KUN50887.1, KUN50888.1, KUN50902.1, KUN50903.1, KUN50904.1, KUN50905.1, KUN50908.1 -> Mixed, incl. Site of DNA damage, and Phosphotransferase enzyme family
AQJ43_00055, KUN55150.1, KUN55152.1, AQJ43_13115, KUN54275.1, KUN54276.1, KUN54277.1, KUN50902.1, KUN50903.1, KUN50904.1, KUN50905.1, KUN50908.1 -> Mixed, incl. Site of DNA damage, and Oxalate catabolic process
KUN50902.1, KUN50903.1, KUN50904.1, KUN50905.1, KUN50908.1 -> Mixed, incl. Phosphotransferase enzyme family, and ABC-type maltose transporter activity
KUN53708.1, KUN53709.1, KUN53239.1, KUN51712.1, KUN51683.1 -> Mixed, incl. Lytic endotransglycosylase activity, and Helix_turn_helix, Arsenical Resistance Operon Repressor
SavR2, KUN54819.1, KUN54820.1, KUN54821.1, KUN54822.1, KUN53839.1, AQJ43_20220, KUN52444.1, KUN52445.1, KUN52610.1, KUN51695.1, KUN50429.1, KUN50430.1, ChiB, KUN50051.1, KUN50019.1, Sig20, KUN49685.1, KUN45638.1 -> Mostly uncharacterized, incl. Helix-turn-helix domain, and Protein lipidation
KUN53839.1, AQJ43_20220, KUN52444.1, KUN52445.1, KUN52610.1, KUN51695.1, KUN50429.1, KUN50430.1, ChiB, KUN50051.1, KUN50019.1, Sig20, KUN49685.1, KUN45638.1 -> Mostly uncharacterized, incl. Protein lipidation, and Glycosyl hydrolases family 18
AQJ43_20220, KUN52444.1, KUN52445.1, KUN52610.1, KUN45638.1 -> Mixed, incl. Homoserine kinase activity, and Protein of unknown function DUF4232
KUN53839.1, KUN51695.1, KUN50051.1, KUN50019.1, Sig20, KUN49685.1 -> Mixed, incl. Protein lipidation, and Helix-turn-helix domain
SavR2, KUN54819.1, KUN54820.1, KUN54821.1, KUN54822.1 -> Mixed, incl. Toxin-antitoxin complex, and Restriction endonuclease type IV, Mrr
KUN53849.1, KUN53850.1, KUN53851.1, CitH, KUN53853.1, KUN53854.1, KUN53855.1, hmgA, KUN53857.1, KUN53967.1, FahA, KUN52646.1, KUN52553.1, KUN52647.1, hpd -> Mixed, incl. Tyrosine catabolic process, and Citrate transporter
KUN53851.1, CitH, KUN53853.1, KUN53854.1, KUN53855.1, KUN53857.1, KUN53967.1 -> Mixed, incl. Citrate transporter, and DNA methylation on adenine
hmgA, FahA, KUN52646.1, KUN52553.1, KUN52647.1, hpd -> Mixed, incl. Tyrosine catabolic process, and Cof family
MetZ, KUN56213.1, KUN56325.1, KUN56647.1, KUN55937.1, KUN55580.1, KUN55547.1, ansP_1, KUN55549.1, KUN54185.1, KUN53647.1, KUN53649.1, KUN53655.1, KUN53656.1, KUN53657.1, KUN53658.1, Pkn30, AvsD, AvsC, AvsB, AvsA, KUN52947.1, KUN52948.1, KUN52994.1, KUN52949.1, KUN52950.1, KUN52995.1, KUN52951.1, KUN52952.1, KUN52953.1, KUN52954.1, KUN52955.1, KUN52966.1, KUN51818.1, KUN51819.1, KUN51820.1, KUN51901.1, KUN51821.1, KUN51822.1, KUN51679.1, KUN51415.1, rpoE_7, KUN50637.1, KUN50638.1, KUN50639.1, KUN50640.1, KUN50105.1, KUN50114.1 -> Mostly uncharacterized, incl. tRNA processing, and CGNR zinc finger
MetZ, KUN56213.1, KUN56325.1, KUN55547.1, ansP_1, KUN55549.1, KUN53647.1, KUN53649.1, KUN52947.1, KUN52948.1, KUN52994.1, KUN52949.1, KUN52950.1, KUN52995.1, KUN52951.1, KUN52952.1, KUN52953.1, KUN52954.1, KUN52955.1, KUN52966.1, KUN51818.1, KUN51819.1, KUN51820.1, KUN51901.1, KUN51821.1, KUN51822.1, KUN51679.1, KUN51415.1, KUN50114.1 -> Mostly uncharacterized, incl. CGNR zinc finger, and ABC-2 family transporter protein
KUN52947.1, KUN52948.1, KUN52994.1, KUN52949.1, KUN52950.1, KUN52995.1, KUN52951.1, KUN52952.1, KUN52953.1, KUN52954.1, KUN52955.1 -> Mixed, incl. ABC-2 family transporter protein, and Cof family
KUN52951.1, KUN52952.1, KUN52953.1, KUN52954.1, KUN52955.1 -> ABC-2 family transporter protein, and ABC transporter-like, ATP-binding domain
KUN56325.1, KUN51818.1, KUN51819.1, KUN51820.1, KUN51901.1, KUN51821.1, KUN51822.1, KUN51679.1, KUN51415.1, KUN50114.1 -> Mixed, incl. PAP2 superfamily, and Phospholactate guanylyltransferase activity
KUN51819.1, KUN51820.1, KUN51901.1, KUN51821.1, KUN51822.1 -> Mixed, incl. PAP2 superfamily, and AAA domain
KUN56647.1, KUN55937.1, KUN55580.1, KUN54185.1, KUN53655.1, KUN53656.1, KUN53657.1, KUN53658.1, Pkn30, AvsD, AvsC, AvsB, AvsA, rpoE_7, KUN50637.1, KUN50638.1, KUN50639.1, KUN50640.1, KUN50105.1 -> Mixed, incl. tRNA wobble uridine modification, and IucA / IucC family
KUN56647.1, KUN55937.1, KUN55580.1, KUN54185.1, KUN53655.1, KUN53656.1, KUN53657.1, KUN53658.1, Pkn30, AvsD, AvsC, AvsB, AvsA, KUN50105.1 -> Mixed, incl. tRNA wobble uridine modification, and IucA / IucC family
